A KEGG organism pathway
Organism: Agrobacterium tumefaciens H13-3 (Prokaryotes > Bacteria > Alphaproteobacteria > Agrobacterium)
Derived from the reference map by orthology, which does not show that the pathway is active here.

Reaction sequence 1:
(1) GTP => Formamidopyrimidine nucleoside triphosphate. GTP + H2O <=> Formamidopyrimidine nucleoside triphosphate (R00428, EC 3.5.4.16). Catalysed by GTP cyclohydrolase IA: folE (AGROH133_06710).
(2) Formamidopyrimidine nucleoside triphosphate => 2,5-Diaminopyrimidine nucleoside triphosphate. Formamidopyrimidine nucleoside triphosphate + H2O <=> 2,5-Diaminopyrimidine nucleoside triphosphate + Formate (R05046, EC 3.5.4.16). Catalysed by GTP cyclohydrolase IA: folE.
(3) 2,5-Diaminopyrimidine nucleoside triphosphate <=> 2,5-Diamino-6-(5'-triphosphoryl-3',4'-trihydroxy-2'-oxopentyl)-amino-4-oxopyrimidine (R05048, EC 3.5.4.16). Catalysed by GTP cyclohydrolase IA: folE.
(4) 2,5-Diamino-6-(5'-triphosphoryl-3',4'-trihydroxy-2'-oxopentyl)-amino-4-oxopyrimidine => 7,8-Dihydroneopterin 3'-triphosphate. 7,8-Dihydroneopterin 3'-triphosphate + H2O <=> 2,5-Diamino-6-(5'-triphosphoryl-3',4'-trihydroxy-2'-oxopentyl)-amino-4-oxopyrimidine (R04639, EC 3.5.4.16). Catalysed by GTP cyclohydrolase IA: folE.
(5) 7,8-Dihydroneopterin 3'-triphosphate => 6-Carboxy-5,6,7,8-tetrahydropterin. 7,8-Dihydroneopterin 3'-triphosphate + H2O <=> 6-Carboxy-5,6,7,8-tetrahydropterin + Acetaldehyde + Triphosphate (R09959, EC 4.1.2.50). Catalysed by 6-pyruvoyltetrahydropterin/6-carboxytetrahydropterin synthase: AGROH133_11259.
(6) 6-Carboxy-5,6,7,8-tetrahydropterin => 7-Carboxy-7-carbaguanine. 6-Carboxy-5,6,7,8-tetrahydropterin <=> 7-Carboxy-7-carbaguanine + Ammonia (R10002, EC 4.3.99.3). Catalysed by 7-carboxy-7-deazaguanine synthase: AGROH133_11258.
(7) 7-Carboxy-7-carbaguanine => 7-Cyano-7-carbaguanine. 2 ATP + Ammonia + 7-Carboxy-7-carbaguanine <=> 2 AMP + 2 Diphosphate + 7-Cyano-7-carbaguanine (R09978, EC 6.3.4.20). Catalysed by 7-cyano-7-deazaguanine synthase: AGROH133_11260.
(8) 7-Cyano-7-carbaguanine => 7-Aminomethyl-7-carbaguanine. 7-Aminomethyl-7-carbaguanine + 2 NADP+ <=> 7-Cyano-7-carbaguanine + 2 NADPH + 2 H+ (R07605, EC 1.7.1.13). Catalysed by 7-cyano-7-deazaguanine reductase: AGROH133_07893.

Reaction sequence 2:
(1) GTP => (8S)-3',8-Cyclo-7,8-dihydroguanosine 5'-triphosphate. GTP + S-Adenosyl-L-methionine + Reduced acceptor <=> (8S)-3',8-Cyclo-7,8-dihydroguanosine 5'-triphosphate + 5'-Deoxyadenosine + L-Methionine + Acceptor (R09394, EC 4.1.99.22). Catalysed by GTP 3',8-cyclase: moaA (AGROH133_06591).
(2) (8S)-3',8-Cyclo-7,8-dihydroguanosine 5'-triphosphate => Precursor Z. (8S)-3',8-Cyclo-7,8-dihydroguanosine 5'-triphosphate + H2O <=> Precursor Z + Diphosphate (R11372, EC 4.6.1.17). Catalysed by cyclic pyranopterin monophosphate synthase: moaC (AGROH133_06573).
(3) Precursor Z => Molybdopterin. Precursor Z + 2 Thiocarboxy-[sulfur-carrier protein] <=> Molybdopterin + 2 Sulfur-carrier protein (R09395, EC 2.8.1.12). Catalysed by molybdopterin synthase catalytic subunit: moaE (AGROH133_05271).
(4) Molybdopterin => Adenylated molybdopterin. ATP + Molybdopterin <=> Diphosphate + Adenylated molybdopterin (R09726, EC 2.7.7.75). Catalysed by molybdopterin adenylyltransferase: moaB (AGROH133_04114).
(5) Adenylated molybdopterin => Molybdoenzyme molybdenum cofactor. Adenylated molybdopterin + Molybdate <=> Molybdoenzyme molybdenum cofactor + AMP + H2O (R09735, EC 2.10.1.1). Catalysed by molybdopterin molybdotransferase: moeA (AGROH133_06574).

Reaction sequence 3 (genes listed for only part of it):
(1) GTP => Formamidopyrimidine nucleoside triphosphate. Reaction R00428 (folE), as in step 1 of reaction sequence 1.
(2) Formamidopyrimidine nucleoside triphosphate => 2,5-Diaminopyrimidine nucleoside triphosphate. Reaction R05046 (folE), as in step 2 of reaction sequence 1.
(3) 2,5-Diaminopyrimidine nucleoside triphosphate => 2,5-Diamino-6-(5'-triphosphoryl-3',4'-trihydroxy-2'-oxopentyl)-amino-4-oxopyrimidine. Reaction R05048 (folE), as in step 3 of reaction sequence 1.
(4) 2,5-Diamino-6-(5'-triphosphoryl-3',4'-trihydroxy-2'-oxopentyl)-amino-4-oxopyrimidine => 7,8-Dihydroneopterin 3'-triphosphate. Reaction R04639 (folE), as in step 4 of reaction sequence 1.
(5) 7,8-Dihydroneopterin 3'-triphosphate => Dihydroneopterin phosphate. Reaction R04638. No gene is listed for this step.
(6) Dihydroneopterin phosphate => 7,8-Dihydroneopterin. Reaction R04621. No gene is listed for this step.
(7) 7,8-Dihydroneopterin => 6-(Hydroxymethyl)-7,8-dihydropterin. 7,8-Dihydroneopterin <=> Glycolaldehyde + 6-(Hydroxymethyl)-7,8-dihydropterin (R03504, EC 4.1.2.25). Catalysed by 7,8-dihydroneopterin aldolase/epimerase/oxygenase: folB (AGROH133_05805).
(8) 6-(Hydroxymethyl)-7,8-dihydropterin => 6-Hydroxymethyl-7,8-dihydropterin diphosphate. ATP + 6-(Hydroxymethyl)-7,8-dihydropterin <=> AMP + 6-Hydroxymethyl-7,8-dihydropterin diphosphate (R03503, EC 2.7.6.3). Catalysed by 2-amino-4-hydroxy-6-hydroxymethyldihydropteridine diphosphokinase: folK (AGROH133_05806).
(9) From the product of step 7: 6-(Hydroxymethyl)-7,8-dihydropterin => Dihydropteroate. 6-(Hydroxymethyl)-7,8-dihydropterin + 4-Aminobenzoate <=> Dihydropteroate + H2O (R03066, EC 2.5.1.15). Catalysed by dihydropteroate synthase: folP (AGROH133_05804).
(10) From the product of step 8: 6-Hydroxymethyl-7,8-dihydropterin diphosphate => Dihydropteroate. 6-Hydroxymethyl-7,8-dihydropterin diphosphate + 4-Aminobenzoate <=> Diphosphate + Dihydropteroate (R03067, EC 2.5.1.15). Catalysed by dihydropteroate synthase: folP.
(11) Dihydropteroate => Dihydrofolate. ATP + Dihydropteroate + L-Glutamate <=> ADP + Orthophosphate + Dihydrofolate (R02237, EC 6.3.2.12, 6.3.2.17). Catalysed by dihydrofolate synthase / folylpolyglutamate synthase: folC (AGROH133_02827).
(12) Dihydrofolate <=> Tetrahydrofolate. Reaction R00936 or R00939. No gene is listed for this step.

Further reactions:
GTP => 2,5-Diamino-6-(5-phospho-D-ribosylamino)pyrimidin-4(3H)-one. GTP + 4 H2O <=> Formate + 2,5-Diamino-6-(5-phospho-D-ribosylamino)pyrimidin-4(3H)-one + 2 Orthophosphate (R00425, EC 3.5.4.25). Catalysed by 3,4-dihydroxy 2-butanone 4-phosphate synthase / GTP cyclohydrolase II: ribA (AGROH133_04368).
7,8-Dihydroneopterin 3'-triphosphate => 6-Pyruvoyltetrahydropterin. 7,8-Dihydroneopterin 3'-triphosphate <=> 6-Pyruvoyltetrahydropterin + Triphosphate (R04286, EC 4.2.3.12). Catalysed by 6-pyruvoyltetrahydropterin/6-carboxytetrahydropterin synthase: AGROH133_11259.
7,8-Dihydroneopterin => 7,8-Dihydroxanthopterin. 7,8-Dihydroneopterin + Oxygen <=> 7,8-Dihydroxanthopterin + Formate + Glycolaldehyde (R11037, EC 1.13.11.81). Catalysed by 7,8-dihydroneopterin aldolase/epimerase/oxygenase: folB.
7,8-Dihydroneopterin <=> 7,8-Dihydromonapterin (R11073, EC 5.1.99.8). Catalysed by 7,8-dihydroneopterin aldolase/epimerase/oxygenase: folB.
Tetrahydrofolate <=> THF-L-glutamate. ATP + Tetrahydrofolate + L-Glutamate <=> ADP + Orthophosphate + THF-L-glutamate (R00942, EC 6.3.2.17). Catalysed by dihydrofolate synthase / folylpolyglutamate synthase: folC.
4a-Hydroxytetrahydrobiopterin => Dihydrobiopterin. 4a-Hydroxytetrahydrobiopterin <=> Dihydrobiopterin + H2O (R04734, EC 4.2.1.96). Catalysed by 4a-hydroxytetrahydrobiopterin dehydratase: phhB (AGROH133_08945).
Molybdoenzyme molybdenum cofactor => Guanylyl molybdenum cofactor. Molybdoenzyme molybdenum cofactor + GTP <=> Guanylyl molybdenum cofactor + Diphosphate (R11581, EC 2.7.7.77). Catalysed by molybdenum cofactor guanylyltransferase: mobA (AGROH133_06616).
Chorismate => 4-Amino-4-deoxychorismate. Chorismate + L-Glutamine <=> 4-Amino-4-deoxychorismate + L-Glutamate (R01716, EC 2.6.1.85). Catalysed by para-aminobenzoate synthetase component I: pabB (AGROH133_06553).
4-Amino-4-deoxychorismate => 4-Aminobenzoate. 4-Amino-4-deoxychorismate <=> 4-Aminobenzoate + Pyruvate (R05553, EC 4.1.3.38). Catalysed by 4-amino-4-deoxychorismate lyase: AGROH133_12136.
THF-polyglutamate <=> THF-polyglutamate. ATP + THF-polyglutamate(n) + L-Glutamate <=> ADP + Orthophosphate + THF-polyglutamate(n+1) (R04241, EC 6.3.2.17). Catalysed by dihydrofolate synthase / folylpolyglutamate synthase: folC.

Other genes on the map:
AGROH133_13178: hypothetical protein

Name of this pathway: Folate biosynthesis - Agrobacterium tumefaciens H13-3
KEGG pathway agr00790
Class: Metabolism > Metabolism of cofactors and vitamins

Modules complete in this genome:
Molybdenum cofactor biosynthesis, GTP => molybdenum cofactor (M00880)
PreQ1 biosynthesis, GTP => 7-Aminomethyl-7-deazaguanine (M00988)
